A KEGG organism pathway
Organism: Hylobates moloch (silvery gibbon) (Eukaryotes > Animals > Mammals > Primates)
Derived from the reference map by orthology, which does not show that the pathway is active here.

[Genes]
* EIF2S1 (116485158): eukaryotic translation initiation factor 2 subunit 1 [K03237]
* EIF2S2 (116461271): eukaryotic translation initiation factor 2 subunit 2 [K03238]
* EIF2B1 (116477729): translation initiation factor eIF-2B subunit alpha [K03239]
* EIF2B5 (116479886): translation initiation factor eIF-2B subunit epsilon [K03240]
* EIF2B3 (116473077): translation initiation factor eIF-2B subunit gamma [K03241]
* EIF2S3B (116472672): translation initiation factor 2 subunit 3 [K03242]
* EIF2B4 (116480480): translation initiation factor eIF-2B subunit delta [K03680]
* EIF2B2 (116484844): translation initiation factor eIF-2B subunit beta [K03754]
* HSPA9 (116471559): stress-70 protein, mitochondrial [K04043]
* 116456703: LOW QUALITY PROTEIN: 60 kDa heat shock protein, mitochondrial-like [K04077; EC 5.6.1.7]
* 116480903: LOW QUALITY PROTEIN: 60 kDa heat shock protein, mitochondrial-like [K04077; EC 5.6.1.7]
* HSPD1 (116810498): 60 kDa heat shock protein, mitochondrial [K04077; EC 5.6.1.7]
* HSP90AB1 (116460213): heat shock protein HSP 90-beta [K04079]
* HSP90AA1 (116485178): heat shock protein HSP 90-alpha isoform X1 [K04079]
* ATF4 (116458613): cyclic AMP-dependent transcription factor ATF-4 [K04374]
* 116810327: cyclic AMP-dependent transcription factor ATF-4 [K04374]
* DDIT3 (116480869): DNA damage-inducible transcript 3 protein [K04452]
* TNFRSF10B (116461997): tumor necrosis factor receptor superfamily member 10B isoform X1 [K04722]
* TNFRSF10A (116462001): tumor necrosis factor receptor superfamily member 10A isoform X1 [K04722]
* PPP1CA (116469079): serine/threonine-protein phosphatase PP1-alpha catalytic subunit [K06269; EC 3.1.3.16]
* PPP1CC (116477930): serine/threonine-protein phosphatase PP1-gamma catalytic subunit [K06269; EC 3.1.3.16]
* PPP1CB (116480512): serine/threonine-protein phosphatase PP1-beta catalytic subunit [K06269; EC 3.1.3.16]
* MTOR (116812918): serine/threonine-protein kinase mTOR isoform X1 [K07203; EC 2.7.11.1]
* RPTOR (116483190): regulatory-associated protein of mTOR [K07204]
* CHAC1 (116482140): glutathione-specific gamma-glutamylcyclotransferase 1 [K07232; EC 4.3.2.7]
* CHAC2 (116483204): glutathione-specific gamma-glutamylcyclotransferase 2 [K07232; EC 4.3.2.7]
* MLST8 (116462500): target of rapamycin complex subunit LST8 isoform X1 [K08266]
* DDIT4 (116459242): DNA damage-inducible transcript 4 protein [K08270]
* GABARAP (116459322): gamma-aminobutyric acid receptor-associated protein [K08341]
* 116463324: gamma-aminobutyric acid receptor-associated protein-like 3 [K08341]
* 116463648: gamma-aminobutyric acid receptor-associated protein-like 3 [K08341]
* GABARAPL2 (116470809): gamma-aminobutyric acid receptor-associated protein-like 2 [K08341]
* GABARAPL1 (116472669): gamma-aminobutyric acid receptor-associated protein-like 1 [K08341]
* LONP1 (116483302): lon protease homolog, mitochondrial [K08675; EC 3.4.21.53]
* EIF2AK3 (116483180): eukaryotic translation initiation factor 2-alpha kinase 3 [K08860; EC 2.7.11.1]
* ATF5 (116478170): activating transcription factor 5 [K09044]
* HSPA5 (116475661): endoplasmic reticulum chaperone BiP [K09490; EC 5.6.1.10]
* PMAIP1 (116468506): phorbol-12-myristate-13-acetate-induced protein 1 isoform X1 [K10131]
* BBC3 (116478291): bcl-2-binding component 3 isoform X1 [K10132]
* TELO2 (116462245): telomere length regulation protein TEL2 homolog [K11137]
* PPP1R15A (116478229): protein phosphatase 1 regulatory subunit 15A isoform X1 [K14019]
* AKT1S1 (116478173): proline-rich AKT1 substrate 1 isoform X2 [K16184]
* 116462056: LOW QUALITY PROTEIN: eukaryotic translation initiation factor 2-alpha kinase 1 [K16194; EC 2.7.11.1]
* EIF2AK1 (116810857): eukaryotic translation initiation factor 2-alpha kinase 1 isoform X1 [K16194; EC 2.7.11.1]
* 116484273: interferon-induced, double-stranded RNA-activated protein kinase [K16195; EC 2.7.11.1]
* EIF2AK4 (116482430): eIF-2-alpha kinase GCN2 isoform X1 [K16196; EC 2.7.11.1]
* PPP1R15B (116457745): protein phosphatase 1 regulatory subunit 15B isoform X1 [K17558]
* TRIB3 (116461173): tribbles homolog 3 [K19518]
* GRB10 (116812441): growth factor receptor-bound protein 10 isoform X1 [K20064]
* DEPTOR (116813549): DEP domain-containing mTOR-interacting protein [K20402]
* TTI1 (116461016): TELO2-interacting protein 1 homolog [K20403]
* FGF21 (116479726): fibroblast growth factor 21 [K22429]
* 116476042: coiled-coil-helix-coiled-coil-helix domain-containing protein 2 [K22758]
* CHCHD2 (116812431): coiled-coil-helix-coiled-coil-helix domain-containing protein 2 [K22758]
* CHCHD10 (116459160): coiled-coil-helix-coiled-coil-helix domain-containing protein 10 [K22759]
* OMA1 (116457577): metalloendopeptidase OMA1, mitochondrial isoform X2 [K23010; EC 3.4.24.-]

Name of this pathway: Integrated stress response (ISR) signaling pathway - Hylobates moloch (silvery gibbon)
KEGG pathway hmh04156
Class: Cellular Processes > Cell growth and death
